A KEGG organism pathway
Organism: Rubinisphaera brasiliensis (Prokaryotes > Bacteria > Planctomycetota > Rubinisphaera)
Genes are placed on KEGG's reference pathway by orthology. The organism may not use every step.

[Reaction sequence 1 (genes listed for only part of it)]
Step 1: Chorismate => 3-[(1-Carboxyvinyl)oxy]benzoate. Chorismate <=> 3-[(1-Carboxyvinyl)oxy]benzoate + H2O (R10666, EC 4.2.1.151). Catalysed by chorismate dehydratase: Plabr_1361.
Step 2: 3-[(1-Carboxyvinyl)oxy]benzoate => 6-Amino-6-deoxyfutalosine. S-Adenosyl-L-methionine + 3-[(1-Carboxyvinyl)oxy]benzoate + H2O <=> 6-Amino-6-deoxyfutalosine + L-Methionine + HCO3- (R10667, EC 2.5.1.120). Catalysed by aminodeoxyfutalosine synthase: Plabr_1336.
Step 3: 6-Amino-6-deoxyfutalosine => Futalosine. 6-Amino-6-deoxyfutalosine + H2O <=> Futalosine + Ammonia (R10695, EC 3.5.4.40). Catalysed by aminodeoxyfutalosine deaminase: Plabr_1777.
Step 4: Futalosine => Dehypoxanthine futalosine. Reaction R08587. No gene is listed for this step.
Step 5: Dehypoxanthine futalosine => Cyclic dehypoxanthine futalosine. Dehypoxanthine futalosine + S-Adenosyl-L-methionine <=> Cyclic dehypoxanthine futalosine + 5'-Deoxyadenosine + L-Methionine (R08588, EC 1.21.98.1). Catalysed by cyclic dehypoxanthinyl futalosine synthase: Plabr_1360.
Step 6: Cyclic dehypoxanthine futalosine => 1,4-Dihydroxy-6-naphthoate. Cyclic dehypoxanthine futalosine <=> 1,4-Dihydroxy-6-naphthoate + Glycerone (R08589, EC 4.1.99.29). Catalysed by 5,8-dihydroxy-2-naphthoate synthase: Plabr_2709.

[Further reactions]
  4-Hydroxybenzoate + all-trans-Polyprenyl diphosphate => 4-Hydroxy-3-polyprenylbenzoate. all-trans-Polyprenyl diphosphate + 4-Hydroxybenzoate <=> 4-Hydroxy-3-polyprenylbenzoate + Diphosphate (R05000, EC 2.5.1.39). Catalysed by 4-hydroxybenzoate polyprenyltransferase: Plabr_1335.
  2-Methoxy-6-all-trans-polyprenyl-1,4-benzoquinol => 5-Methoxy-2-methyl-3-(all-trans-polyprenyl)benzene-1,4-diol. S-Adenosyl-L-methionine + 2-Methoxy-6-all-trans-polyprenyl-1,4-benzoquinol <=> S-Adenosyl-L-homocysteine + 5-Methoxy-2-methyl-3-(all-trans-polyprenyl)benzene-1,4-diol (R09737, EC 2.1.1.201). Catalysed by demethylmenaquinone methyltransferase / 2-methoxy-6-polyprenyl-1,4-benzoquinol methylase: Plabr_2844.
  Demethylmenaquinol => Menaquinol. Demethylmenaquinol + S-Adenosyl-L-methionine <=> Menaquinol + S-Adenosyl-L-homocysteine (R09736, EC 2.1.1.163). Catalysed by demethylmenaquinone methyltransferase / 2-methoxy-6-polyprenyl-1,4-benzoquinol methylase: Plabr_2844.
  4-Hydroxy-3-polyprenylbenzoate => 2-Polyprenylphenol. 2-Polyprenylphenol + CO2 <=> 4-Hydroxy-3-polyprenylbenzoate (R04985, EC 4.1.1.98). Catalysed by 4-hydroxy-3-polyprenylbenzoate decarboxylase: Plabr_2596; flavin prenyltransferase: Plabr_2845.
  Phylloquinone => Phylloquinol. Phylloquinone + NADH + H+ <=> Phylloquinol + NAD+ (R03816, EC 1.6.5.2). Catalysed by NAD(P)H dehydrogenase (quinone): Plabr_0606.
  Menaquinone => Menaquinol. Menaquinone + H+ + NADH <=> Menaquinol + NAD+ (R02964, EC 1.6.5.2). Catalysed by NAD(P)H dehydrogenase (quinone): Plabr_0606.
  2-Polyprenyl-6-methoxy-1,4-benzoquinone + S-Adenosyl-L-methionine <=> 2-Polyprenyl-3-methyl-6-methoxy-1,4-benzoquinone + S-Adenosyl-L-homocysteine (R08774). Catalysed by demethylmenaquinone methyltransferase / 2-methoxy-6-polyprenyl-1,4-benzoquinol methylase: Plabr_2844.

Name of this pathway: Ubiquinone and other terpenoid-quinone biosynthesis - Rubinisphaera brasiliensis
KEGG pathway pbs00130
Class: Metabolism > Metabolism of cofactors and vitamins
